Tetrahydrofolate interconversion in Photobacterium ganghwense

Class: One-carbon metabolism. Proteins placed by automatic annotation (unreviewed entries).

Member: glycine hydroxymethyltransferase (EC 2.1.2.1). Genes: glyA (ABT57_07160, A0A0J1HFC8), glyA (ABT57_04205, A0A0J1HHJ8)
  (6R)-5,10-methylene-5,6,7,8-tetrahydrofolate + glycine + H2O = (6S)-5,6,7,8-tetrahydrofolate + L-serine [RHEA:15481]
Member: methylenetetrahydrofolate reductase (NADH) (EC 1.5.1.54); methylenetetrahydrofolate reductase [NAD(P)H] (EC 1.5.1.20). Genes: metF (ABT57_20755, A0A0J1H1C2)
  (6S)-5-methyl-5,6,7,8-tetrahydrofolate + NAD(+) = (6R)-5,10-methylene-5,6,7,8-tetrahydrofolate + NADH + H(+) [RHEA:19821]
Member: formate--tetrahydrofolate ligase (EC 6.3.4.3). Genes: fhs (ABT57_21950, A0A0J1H0G2)
  (6S)-5,6,7,8-tetrahydrofolate + formate + ATP = (6R)-10-formyltetrahydrofolate + ADP + phosphate [RHEA:20221]
Member: methylenetetrahydrofolate dehydrogenase (NADP(+)) (EC 1.5.1.5); methenyltetrahydrofolate cyclohydrolase (EC 3.5.4.9). Genes: folD (ABT57_22760, A0A0J1GZ83)
  (6R)-5,10-methylene-5,6,7,8-tetrahydrofolate + NADP(+) = (6R)-5,10-methenyltetrahydrofolate + NADPH [RHEA:22812]
  (6R)-5,10-methenyltetrahydrofolate + H2O = (6R)-10-formyltetrahydrofolate + H(+) [RHEA:23700]
